AGORA2 Oxalobacter formigenes HOxBLS: Transport, periplasmatic
Organism: Oxalobacter formigenes HOxBLS
128 reactions.
Reactions are grouped by the subsystem they have in other AGORA2 strains.

- 7-Aminoclonazepam [extracellular] <-> 7-Aminoclonazepam [periplasm]. 7-Aminoclonazepam diffusion extracellular to periplasm, no gene assigned.
- 7-Aminoclonazepam [periplasm] <-> 7-Aminoclonazepam [cytoplasm]. 7-Aminoclonazepam transport, reversible, hypothetical reaction, periplasmatic, no gene assigned.
- Acetate [extracellular] <-> Acetate [periplasm]. acetate diffusion extracellular to periplasm, no gene assigned.
- Acetate [periplasm] <-> Acetate [cytoplasm]. acetate transporter, periplasmatic, no gene assigned.
- Adenosylcobalamin [extracellular] <-> Adenosylcobalamin [periplasm]. Adenosylcobalamin diffusion extracellular to periplasm, no gene assigned.
- L-alanyl-L-aspartate [extracellular] <-> L-alanyl-L-aspartate [periplasm]. L-alanyl-L-aspartate diffusion extracellular to periplasm, no gene assigned.
- L-alanyl-L-aspartate [periplasm] + ATP [cytoplasm] + H2O [cytoplasm] -> ADP [cytoplasm] + L-alanyl-L-aspartate [cytoplasm] + H+ [cytoplasm] + phosphate [cytoplasm]. L-alanyl-L-aspartate transport via ABC system, periplasmatic, no gene assigned.
- L-alanyl-L-glutamine [extracellular] <-> L-alanyl-L-glutamine [periplasm]. L-alanyl-L-glutamine diffusion extracellular to periplasm, no gene assigned.
- L-alanyl-L-glutamine [periplasm] + ATP [cytoplasm] + H2O [cytoplasm] -> ADP [cytoplasm] + L-alanyl-L-glutamine [cytoplasm] + H+ [cytoplasm] + phosphate [cytoplasm]. L-alanyl-L-glutamine transport via ABC system, periplasmatic, no gene assigned.
- L-alanyl-L-glutamate [extracellular] <-> L-alanyl-L-glutamate [periplasm]. L-alanyl-L-glutamate diffusion extracellular to periplasm, no gene assigned.
- L-alanyl-L-glutamate [periplasm] + ATP [cytoplasm] + H2O [cytoplasm] -> ADP [cytoplasm] + L-alanyl-L-glutamate [cytoplasm] + H+ [cytoplasm] + phosphate [cytoplasm]. L-alanyl-L-glutamate transport via ABC system, periplasmatic, no gene assigned.
- L-alanylglycine [extracellular] <-> L-alanylglycine [periplasm]. L-alanylglycine diffusion extracellular to periplasm, no gene assigned.
- L-alanylglycine [periplasm] + ATP [cytoplasm] + H2O [cytoplasm] -> ADP [cytoplasm] + L-alanylglycine [cytoplasm] + H+ [cytoplasm] + phosphate [cytoplasm]. L-alanylglycine transport via ABC system, periplasmatic, no gene assigned.
- L-alanyl-L-histidine [extracellular] <-> L-alanyl-L-histidine [periplasm]. L-alanyl-L-histidine diffusion extracellular to periplasm, no gene assigned.
- L-alanyl-L-histidine [periplasm] + ATP [cytoplasm] + H2O [cytoplasm] -> ADP [cytoplasm] + L-alanyl-L-histidine [cytoplasm] + H+ [cytoplasm] + phosphate [cytoplasm]. L-alanyl-L-histidine transport via ABC system, periplasmatic, no gene assigned.
- L-alanyl-L-leucine [extracellular] <-> L-alanyl-L-leucine [periplasm]. L-alanyl-L-leucine diffusion extracellular to periplasm, no gene assigned.
- L-alanyl-L-leucine [periplasm] + ATP [cytoplasm] + H2O [cytoplasm] -> ADP [cytoplasm] + L-alanyl-L-leucine [cytoplasm] + H+ [cytoplasm] + phosphate [cytoplasm]. L-alanyl-L-leucine transport via ABC system, periplasmatic, no gene assigned.
- L-alanyl-L-threonine [extracellular] <-> L-alanyl-L-threonine [periplasm]. L-alanyl-L-threonine diffusion extracellular to periplasm, no gene assigned.
- L-alanyl-L-threonine [periplasm] + ATP [cytoplasm] + H2O [cytoplasm] -> ADP [cytoplasm] + L-alanyl-L-threonine [cytoplasm] + H+ [cytoplasm] + phosphate [cytoplasm]. L-alanyl-L-threonine transport via ABC system, periplasmatic, no gene assigned.
- 7-Amino Nitrozepam [extracellular] <-> 7-Amino Nitrozepam [periplasm]. 7-Amino Nitrozepam diffusion extracellular to periplasm, no gene assigned.
- 7-Amino Nitrozepam [periplasm] <-> 7-Amino Nitrozepam [cytoplasm]. 7-Amino Nitrozepam transport, reversible, hypothetical reaction, periplasmatic, no gene assigned.
- L-asparagine [extracellular] <-> L-asparagine [periplasm]. L-asparagine diffusion extracellular to periplasm, no gene assigned.
- L-asparagine [periplasm] + H+ [periplasm] <-> L-asparagine [cytoplasm] + H+ [cytoplasm]. L-asparagine reversible transport via proton symport, periplasmatic, no gene assigned.
- calcium(2+) [extracellular] <-> calcium(2+) [periplasm]. calcium(2+) diffusion extracellular to periplasm (EC 3.6.3.8), no gene assigned.
- ATP [cytoplasm] + calcium(2+) [periplasm] + H2O [cytoplasm] -> ADP [cytoplasm] + calcium(2+) [cytoplasm] + H+ [cytoplasm] + phosphate [cytoplasm]. calcium transport via ABC system, periplasmatic (EC 3.6.3, 3.6.3.8), no gene assigned.
- Cob(I)alamin [extracellular] <-> Cob(I)alamin [periplasm]. Cob(I)alamin diffusion extracellular to periplasm, no gene assigned.
- ATP [cytoplasm] + Cob(I)alamin [periplasm] + H2O [cytoplasm] -> ADP [cytoplasm] + Cob(I)alamin [cytoplasm] + H+ [cytoplasm] + phosphate [cytoplasm]. Cob(1)alamin transport via ABC system, periplasmatic (EC 3.6.3.33), no gene assigned.
- Cob(II)alamin [extracellular] <-> Cob(II)alamin [periplasm]. Cob(II)alamin diffusion extracellular to periplasm, no gene assigned.
- ATP [cytoplasm] + Cob(II)alamin [periplasm] + H2O [cytoplasm] -> ADP [cytoplasm] + Cob(II)alamin [cytoplasm] + H+ [cytoplasm] + phosphate [cytoplasm]. Cob(II)alamin transport via ABC system, periplasmatic, no gene assigned.
- ATP [cytoplasm] + Cadmium [cytoplasm] + H2O [cytoplasm] -> ADP [cytoplasm] + Cadmium [periplasm] + H+ [cytoplasm] + phosphate [cytoplasm]. cadmium transport out via ABC system, periplasmatic, no gene assigned.
- Cadmium [extracellular] <-> Cadmium [periplasm]. Cadmium diffusion extracellular to periplasm, no gene assigned.
- L-cysteinylglycine [extracellular] <-> L-cysteinylglycine [periplasm]. L-cysteinylglycine diffusion extracellular to periplasm, no gene assigned.
- ATP [cytoplasm] + L-cysteinylglycine [periplasm] + H2O [cytoplasm] -> ADP [cytoplasm] + L-cysteinylglycine [cytoplasm] + H+ [cytoplasm] + phosphate [cytoplasm]. L-cysteinylglycine transport via ABC system, periplasmatic, no gene assigned.
- Chloramphenicol [extracellular] <-> Chloramphenicol [periplasm]. Chloramphenicol diffusion extracellular to periplasm, no gene assigned.
- Chloramphenicol [periplasm] <-> Chloramphenicol [cytoplasm]. Chloramphenicol transport, reversible, hypothetical reaction, periplasmatic, no gene assigned.
- Chloride [extracellular] <-> Chloride [periplasm]. Chloride diffusion extracellular to periplasm, no gene assigned.
- Chloride [periplasm] <-> Chloride [cytoplasm]. Major Facilitator(MFS) TCDB:2.A.1.14.6, periplasmatic, no gene assigned.
- CO2 [extracellular] <-> CO2 [periplasm]. carbon dioxide diffusion extracellular to periplasm, no gene assigned.
- CO2 [periplasm] <-> CO2 [cytoplasm]. CO2 Transporter via Diffusion, periplasmatic, no gene assigned.
- Co2+ [extracellular] <-> Co2+ [periplasm]. Co2+ diffusion extracellular to periplasm, no gene assigned.
- Co2+ [cytoplasm] <-> Co2+ [periplasm]. cobalt transport in/out via permease (no H+), periplasmatic, no gene assigned.
- chromate [cytoplasm] + H+ [periplasm] <-> chromate [periplasm] + H+ [cytoplasm]. chromate transport out via proton antiport, periplasmatic, no gene assigned.
- chromate [extracellular] <-> chromate [periplasm]. chromate diffusion extracellular to periplasm, no gene assigned.
- Cu2+ [extracellular] <-> Cu2+ [periplasm]. Cu2+ diffusion extracellular to periplasm, no gene assigned.
- ATP [cytoplasm] + Cu2+ [periplasm] + H2O [cytoplasm] -> ADP [cytoplasm] + Cu2+ [cytoplasm] + H+ [cytoplasm] + phosphate [cytoplasm]. Copper transport via ABC system, periplasmatic, no gene assigned.
- ATP [cytoplasm] + Cu2+ [cytoplasm] + H2O [cytoplasm] -> ADP [cytoplasm] + Cu2+ [periplasm] + H+ [cytoplasm] + phosphate [cytoplasm]. Copper export via ATPase, periplasmatic, no gene assigned.
- Clonazepam [extracellular] <-> Clonazepam [periplasm]. Clonazepam diffusion extracellular to periplasm, no gene assigned.
- Clonazepam [periplasm] <-> Clonazepam [cytoplasm]. Clonazepam transport, reversible, hypothetical reaction, periplasmatic, no gene assigned.
- Fe2+ [extracellular] <-> Fe2+ [periplasm]. Fe2+ diffusion extracellular to periplasm, no gene assigned.
- ATP [cytoplasm] + Fe2+ [periplasm] + H2O [cytoplasm] -> ADP [cytoplasm] + Fe2+ [cytoplasm] + H+ [cytoplasm] + phosphate [cytoplasm]. iron (II) transport via ABC system, periplasmatic, no gene assigned.
- Fe3+ [extracellular] <-> Fe3+ [periplasm]. Fe3+ diffusion extracellular to periplasm, no gene assigned.
- ATP [cytoplasm] + Fe3+ [periplasm] + H2O [cytoplasm] -> ADP [cytoplasm] + Fe3+ [cytoplasm] + H+ [cytoplasm] + phosphate [cytoplasm]. iron (III) transport via ABC system, periplasmatic (EC 3.6.3.30), no gene assigned.
- Formate [extracellular] <-> Formate [periplasm]. Formate diffusion extracellular to periplasm, no gene assigned.
- Formate [periplasm] + H+ [periplasm] <-> Formate [cytoplasm] + H+ [cytoplasm]. formate transport in via proton symport, periplasmatic, no gene assigned.
- L-glutamate [extracellular] <-> L-glutamate [periplasm]. L-glutamate diffusion extracellular to periplasm, no gene assigned.
- L-glutamate [periplasm] + H+ [periplasm] <-> L-glutamate [cytoplasm] + H+ [cytoplasm]. L-glutamate transport via proton symport, reversible, periplasmatic, no gene assigned.
- Glycyl-L-asparagine [extracellular] <-> Glycyl-L-asparagine [periplasm]. Glycyl-L-asparagine diffusion extracellular to periplasm, no gene assigned.
- ATP [cytoplasm] + Glycyl-L-asparagine [periplasm] + H2O [cytoplasm] -> ADP [cytoplasm] + Glycyl-L-asparagine [cytoplasm] + H+ [cytoplasm] + phosphate [cytoplasm]. Glycyl-L-asparagine transport via ABC system, periplasmatic, no gene assigned.
- Glycyl-L-aspartate [extracellular] <-> Glycyl-L-aspartate [periplasm]. Glycyl-L-aspartate diffusion extracellular to periplasm, no gene assigned.
- ATP [cytoplasm] + Glycyl-L-aspartate [periplasm] + H2O [cytoplasm] -> ADP [cytoplasm] + Glycyl-L-aspartate [cytoplasm] + H+ [cytoplasm] + phosphate [cytoplasm]. Glycyl-L-aspartate transport via ABC system, periplasmatic, no gene assigned.
- Gly-Cys [extracellular] <-> Gly-Cys [periplasm]. Gly-Cys diffusion extracellular to periplasm, no gene assigned.
- ATP [cytoplasm] + Gly-Cys [periplasm] + H2O [cytoplasm] -> ADP [cytoplasm] + Gly-Cys [cytoplasm] + H+ [cytoplasm] + phosphate [cytoplasm]. Gly-Cys ABC transporter, periplasmatic, no gene assigned.
- Glycyl-L-glutamine [extracellular] <-> Glycyl-L-glutamine [periplasm]. Glycyl-L-glutamine diffusion extracellular to periplasm, no gene assigned.
- ATP [cytoplasm] + Glycyl-L-glutamine [periplasm] + H2O [cytoplasm] -> ADP [cytoplasm] + Glycyl-L-glutamine [cytoplasm] + H+ [cytoplasm] + phosphate [cytoplasm]. Glycyl-L-glutamine transport via ABC system, periplasmatic, no gene assigned.
- Glycyl-L-glutamate [extracellular] <-> Glycyl-L-glutamate [periplasm]. Glycyl-L-glutamate diffusion extracellular to periplasm, no gene assigned.
- ATP [cytoplasm] + Glycyl-L-glutamate [periplasm] + H2O [cytoplasm] -> ADP [cytoplasm] + Glycyl-L-glutamate [cytoplasm] + H+ [cytoplasm] + phosphate [cytoplasm]. Glycyl-L-glutamate transport via ABC system, periplasmatic, no gene assigned.
- Glycylleucine [extracellular] <-> Glycylleucine [periplasm]. Glycylleucine diffusion extracellular to periplasm, no gene assigned.
- Glycylleucine [periplasm] + H+ [periplasm] -> Glycylleucine [cytoplasm] + H+ [cytoplasm]. Transport of Glycylleucine by the Apical Pept1 Amino Acid Transporters, periplasmatic, no gene assigned.
- Glycyl-L-methionine [extracellular] <-> Glycyl-L-methionine [periplasm]. Glycyl-L-methionine diffusion extracellular to periplasm, no gene assigned.
- ATP [cytoplasm] + Glycyl-L-methionine [periplasm] + H2O [cytoplasm] -> ADP [cytoplasm] + Glycyl-L-methionine [cytoplasm] + H+ [cytoplasm] + phosphate [cytoplasm]. Glycyl-L-methionine transport via ABC system, periplasmatic, no gene assigned.
- Glycylphenylalanine [extracellular] <-> Glycylphenylalanine [periplasm]. Glycylphenylalanine diffusion extracellular to periplasm, no gene assigned.
- ATP [cytoplasm] + Glycylphenylalanine [periplasm] + H2O [cytoplasm] -> ADP [cytoplasm] + Glycylphenylalanine [cytoplasm] + H+ [cytoplasm] + phosphate [cytoplasm]. Glycyl-L-phenylalanine transport via ABC system, periplasmatic, no gene assigned.
- Glycylproline [extracellular] <-> Glycylproline [periplasm]. Glycylproline diffusion extracellular to periplasm, no gene assigned.
- ATP [cytoplasm] + Glycylproline [periplasm] + H2O [cytoplasm] -> ADP [cytoplasm] + Glycylproline [cytoplasm] + H+ [cytoplasm] + phosphate [cytoplasm]. Glycyl-L-proline transport via ABC system, periplasmatic, no gene assigned.
- Glycyl-L-tyrosine [extracellular] <-> Glycyl-L-tyrosine [periplasm]. Glycyl-L-tyrosine diffusion extracellular to periplasm, no gene assigned.
- ATP [cytoplasm] + Glycyl-L-tyrosine [periplasm] + H2O [cytoplasm] -> ADP [cytoplasm] + Glycyl-L-tyrosine [cytoplasm] + H+ [cytoplasm] + phosphate [cytoplasm]. Glycyl-L-tyrosine transport via ABC system, periplasmatic, no gene assigned.
- H2O [extracellular] <-> H2O [periplasm]. Water diffusion extracellular to periplasm, no gene assigned.
- H2O [periplasm] <-> H2O [cytoplasm]. H2O Transport via Diffusion, periplasmatic, no gene assigned.
- ATP [cytoplasm] + H2O [cytoplasm] + Hg2+ [cytoplasm] -> ADP [cytoplasm] + H+ [cytoplasm] + Hg2+ [periplasm] + phosphate [cytoplasm]. Mercury (Hg+2) ABC transporter, periplasmatic, no gene assigned.
- Hg2+ [extracellular] <-> Hg2+ [periplasm]. Hg2+ diffusion extracellular to periplasm, no gene assigned.
- Hypoxanthine [extracellular] <-> Hypoxanthine [periplasm]. Hypoxanthine diffusion extracellular to periplasm, no gene assigned.
- Hypoxanthine [periplasm] <-> Hypoxanthine [cytoplasm]. Hypoxanthine Transport, periplasmatic, no gene assigned.
- H+ [extracellular] <-> H+ [periplasm]. proton diffusion extracellular to periplasm, no gene assigned.
- potassium [extracellular] <-> potassium [periplasm]. potassium diffusion extracellular to periplasm, no gene assigned.
- potassium [periplasm] <-> potassium [cytoplasm]. potassium transport via uniport reversible (facilitated diffusion), periplasmatic, no gene assigned.
- L-leucine [extracellular] <-> L-leucine [periplasm]. L-leucine diffusion extracellular to periplasm, no gene assigned.
- H+ [periplasm] + L-leucine [periplasm] <-> H+ [cytoplasm] + L-leucine [cytoplasm]. L-leucine reversible transport via proton symport, periplasmatic, no gene assigned.
- methanol [extracellular] <-> methanol [periplasm]. methanol diffusion extracellular to periplasm, no gene assigned.
- methanol [periplasm] <-> methanol [cytoplasm]. Methanol Diffusion, periplasmatic, no gene assigned.
- L-methionyl-L-alanine [extracellular] <-> L-methionyl-L-alanine [periplasm]. L-methionyl-L-alanine diffusion extracellular to periplasm, no gene assigned.
- ATP [cytoplasm] + H2O [cytoplasm] + L-methionyl-L-alanine [periplasm] -> ADP [cytoplasm] + H+ [cytoplasm] + L-methionyl-L-alanine [cytoplasm] + phosphate [cytoplasm]. L-methionyl-L-alanine transport via ABC system, periplasmatic, no gene assigned.
- magnesium [extracellular] <-> magnesium [periplasm]. magnesium diffusion extracellular to periplasm, no gene assigned.
- ATP [cytoplasm] + H2O [cytoplasm] + magnesium [periplasm] -> ADP [cytoplasm] + H+ [cytoplasm] + magnesium [cytoplasm] + phosphate [cytoplasm]. magnesium transport via ABC system, periplasmatic, no gene assigned.
- magnesium [cytoplasm] <-> magnesium [periplasm]. magnesium transport in/out via permease (no H+), periplasmatic, no gene assigned.
- Mn2+ [extracellular] <-> Mn2+ [periplasm]. Mn2+ diffusion extracellular to periplasm, no gene assigned.
- ATP [cytoplasm] + H2O [cytoplasm] + Mn2+ [periplasm] -> ADP [cytoplasm] + H+ [cytoplasm] + Mn2+ [cytoplasm] + phosphate [cytoplasm]. manganese transport via ABC system, periplasmatic, no gene assigned.
- Sodium [extracellular] <-> Sodium [periplasm]. Sodium diffusion extracellular to periplasm, no gene assigned.
- H+ [cytoplasm] + Nicotinate [cytoplasm] <-> H+ [periplasm] + Nicotinate [periplasm]. Nicotinic acid transport by proton symport reversible, periplasmatic, no gene assigned.
- Nicotinate [extracellular] <-> Nicotinate [periplasm]. Nicotinate diffusion extracellular to periplasm, no gene assigned.
- Nitrosochloramphenicol [extracellular] <-> Nitrosochloramphenicol [periplasm]. Nitrosochloramphenicol diffusion extracellular to periplasm, no gene assigned.
- Nitrosochloramphenicol [periplasm] <-> Nitrosochloramphenicol [cytoplasm]. Nitrosochloramphenicol transport, reversible, hypothetical reaction, periplasmatic, no gene assigned.
- Ammonium [periplasm] <-> Ammonium [cytoplasm]. Transport of Ammonium ion, periplasmatic, no gene assigned.
- Ammonium [extracellular] <-> Ammonium [periplasm]. Ammonium diffusion extracellular to periplasm, no gene assigned.
- Nitrazepam, Benzalin, Neozepam [extracellular] <-> Nitrazepam, Benzalin, Neozepam [periplasm]. Nitrazepam, Benzalin, Neozepam diffusion extracellular to periplasm, no gene assigned.
- Nitrazepam, Benzalin, Neozepam [periplasm] <-> Nitrazepam, Benzalin, Neozepam [cytoplasm]. Nitrazepam transport, reversible, hypothetical reaction, periplasmatic, no gene assigned.
- O2 [extracellular] <-> O2 [periplasm]. O2 diffusion extracellular to periplasm, no gene assigned.
- O2 [periplasm] <-> O2 [cytoplasm]. O2 Transport (Diffusion), periplasmatic, no gene assigned.
- oxalate(2-) [extracellular] <-> oxalate(2-) [periplasm]. oxalate(2-) diffusion extracellular to periplasm, no gene assigned.
- Lead [extracellular] <-> Lead [periplasm]. Lead diffusion extracellular to periplasm, no gene assigned.
- ATP [cytoplasm] + H2O [cytoplasm] + Lead [cytoplasm] -> ADP [cytoplasm] + H+ [cytoplasm] + Lead [periplasm] + phosphate [cytoplasm]. Lead (Pb+2) ABC transporter, periplasmatic, no gene assigned.
- L-phenylalanine [extracellular] <-> L-phenylalanine [periplasm]. L-phenylalanine diffusion extracellular to periplasm, no gene assigned.
- Pimelate [extracellular] <-> Pimelate [periplasm]. Pimelate diffusion extracellular to periplasm, no gene assigned.
- Pimelate [periplasm] <-> Pimelate [cytoplasm]. pimelate transport via diffusion, reversible, periplasmatic, no gene assigned.
- ATP [cytoplasm] + H2O [cytoplasm] + phosphate [periplasm] -> ADP [cytoplasm] + H+ [cytoplasm] + 2 phosphate [cytoplasm]. phosphate transport via ABC system, periplasmatic, no gene assigned.
- H+ [periplasm] + phosphate [periplasm] <-> H+ [cytoplasm] + phosphate [cytoplasm]. Transport of Orthophosphate, periplasmatic, no gene assigned.
- phosphate [extracellular] <-> phosphate [periplasm]. hydrogenphosphate diffusion extracellular to periplasm, no gene assigned.
- (R)-Pantothenate [extracellular] <-> (R)-Pantothenate [periplasm]. (R)-Pantothenate diffusion extracellular to periplasm, no gene assigned.
- Sodium [periplasm] + (R)-Pantothenate [periplasm] -> Sodium [cytoplasm] + (R)-Pantothenate [cytoplasm]. Pantothenate sodium symporter, periplasmatic, no gene assigned.
- Diphosphate [cytoplasm] -> Diphosphate [periplasm]. Diphosphate exporter, periplasmatic, no gene assigned.
- Diphosphate [extracellular] <-> Diphosphate [periplasm]. Diphosphate diffusion extracellular to periplasm, no gene assigned.
- L-proline [extracellular] <-> L-proline [periplasm]. L-proline diffusion extracellular to periplasm, no gene assigned.
- Sodium [periplasm] + L-proline [periplasm] <-> Sodium [cytoplasm] + L-proline [cytoplasm]. proline transporter, periplasmatic, no gene assigned.
- Pyridoxal [extracellular] <-> Pyridoxal [periplasm]. Pyridoxal diffusion extracellular to periplasm, no gene assigned.
- Pyridoxal [periplasm] <-> Pyridoxal [cytoplasm]. Transport of Pyridoxal , periplasmatic, no gene assigned.
- sulfate [extracellular] <-> sulfate [periplasm]. sulfate diffusion extracellular to periplasm, no gene assigned.
- H+ [periplasm] + sulfate [periplasm] <-> H+ [cytoplasm] + sulfate [cytoplasm]. sulfate transport in via proton symport, periplasmatic, no gene assigned.
- Zinc [extracellular] <-> Zinc [periplasm]. Zinc diffusion extracellular to periplasm, no gene assigned.
- ATP [cytoplasm] + H2O [cytoplasm] + Zinc [periplasm] -> ADP [cytoplasm] + H+ [cytoplasm] + phosphate [cytoplasm] + Zinc [cytoplasm]. zinc transport via ABC system, periplasmatic (EC 3.6.3.5), no gene assigned.